# LPERR03G35710 targets (part 2 of 2)

Organism: Leersia perrieri
Source: PlantRegMap
Method: promoter motif matches that lie in conserved elements or pass the FunTFBS conservation filter

Targets with a motif in a conserved element, continued:
LPERR03G04240, LPERR02G27480, LPERR02G15010, LPERR03G25480, LPERR06G17190, LPERR04G24480, LPERR06G05000, LPERR07G09750, LPERR04G08930, LPERR02G09660, LPERR08G11720, LPERR03G31260, LPERR06G04100, LPERR07G02620, LPERR02G18140, LPERR03G29090, LPERR09G03180, LPERR05G14810, LPERR09G13000, LPERR03G15540, LPERR08G11980, LPERR01G04650, LPERR09G12390, LPERR01G02410, LPERR06G14170,
LPERR06G06860, LPERR02G04540, LPERR10G13460, LPERR01G34570, LPERR02G19710, LPERR05G12740, LPERR01G06590, LPERR04G14770, LPERR06G06970, LPERR01G34790, LPERR01G16870, LPERR01G20880, LPERR06G09040, LPERR03G02500, LPERR06G03770, LPERR04G11650, LPERR08G14990, LPERR01G34390, LPERR05G12150, LPERR07G15590, LPERR02G19560, LPERR05G21570, LPERR02G03520, LPERR10G14630, LPERR06G15070,
LPERR12G01950, LPERR02G24730, LPERR07G09430, LPERR06G00090, LPERR07G20310, LPERR04G16530, LPERR01G29630, LPERR09G09760, LPERR04G03660, LPERR02G23500, LPERR06G14380, LPERR01G39250, LPERR01G30570, LPERR03G28040, LPERR03G08960, LPERR02G27630, LPERR04G23330, LPERR03G23080, LPERR03G12660, LPERR05G21730, LSM4, LPERR08G16280, LPERR01G30890, LPERR03G24730, LPERR01G28550,
LPERR01G37180, LPERR03G16320, LPERR03G11360, LPERR03G19750, LPERR12G08840, LPERR10G09260, LPERR07G19050, LPERR06G08000, LPERR06G20960, LPERR01G18070, LPERR05G22210, LPERR04G22900, LPERR05G20760, LPERR10G15480, LPERR08G02160, LPERR03G11800, LPERR04G23250, LPERR06G05800, LPERR04G14800, LPERR02G26770, LPERR04G25270, LPERR06G17230, LPERR03G08940, LPERR03G26200, LPERR03G18200,
LPERR12G11110, LPERR03G02490, LPERR02G22160, LPERR04G14030, LPERR05G20210, LPERR02G30750, LPERR01G10540, LPERR01G25640, LPERR07G23820, LPERR09G13300, LPERR04G22620, LPERR01G09010, LPERR04G05460, LPERR02G25560, LPERR09G08260, LPERR07G20570, LPERR05G18460, LPERR04G13240, LPERR04G18830, LPERR10G05650, LPERR02G13450, LPERR01G15900, LPERR08G10840, LPERR03G01230, LPERR11G03650,
LPERR08G02590, LPERR09G15480, LPERR09G13860, LPERR01G06860, LPERR12G04140, LPERR01G03710, LPERR03G07670, LPERR02G06590, LPERR04G19830, LPERR02G28260, LPERR10G00150, LPERR01G28460, LPERR05G13070, LPERR12G16150, LPERR05G17300, LPERR07G12630, LPERR06G02430, LPERR06G13950, LPERR07G19930, LPERR10G06540, LPERR02G17770, LPERR01G38150, LPERR06G13490, LPERR05G00440, LPERR02G17850,
LPERR05G02240, LPERR02G04260, LPERR01G26730, LPERR08G08220, LPERR03G24940, LPERR07G09930, LPERR03G16120, LPERR06G10860, LPERR01G30170, LPERR01G14040, LPERR03G29120, LPERR07G17530, LPERR10G13140, LPERR05G11420, LPERR01G01670, LPERR05G01800, LPERR03G05720, LPERR08G20280, LPERR05G01090, LPERR04G10340, LPERR06G21640, LPERR08G01300, LPERR01G29070, LPERR07G15700, LPERR08G07530,
LPERR01G22750, LPERR01G26320, LPERR12G06310, LPERR04G15920, LPERR11G01930, LPERR06G22600, LPERR07G15050, LPERR12G11480, LPERR09G10380, LPERR01G08300, LPERR07G21770, LPERR07G19610, LPERR11G17380, LPERR02G00710, LPERR02G19880, LPERR02G06770, LPERR03G28220, LPERR03G13580, LPERR03G28460, LPERR02G00140, LPERR07G00810, LPERR07G22800, EPlLPEG00000001669, LPERR12G13220, LPERR06G22870,
LPERR10G10030, LPERR02G19550, LPERR03G25060, LPERR12G10330, LPERR11G03820, LPERR03G08360, LPERR08G09100, LPERR10G15330, LPERR12G11760, LPERR01G31770, LPERR06G05260, LPERR05G15390, LPERR01G36280, LPERR11G10670, LPERR03G13390, LPERR08G14520, LPERR06G23740, LPERR04G24630, LPERR12G05060, LPERR07G18410, LPERR01G21850, LPERR06G11420, LPERR04G15260, LPERR08G11220, LPERR07G05530,
LPERR06G18230, LPERR04G14490, LPERR03G23250, LPERR01G35500, LPERR12G07610, LPERR12G13000, LPERR07G19620, LPERR02G24170, LPERR01G26240, LPERR06G01070, LPERR03G30930, LPERR09G03480, LPERR05G00340, LPERR02G01880, LPERR01G22300, LPERR03G19970, LPERR01G09090, LPERR01G25760, LPERR08G12700, LPERR07G19380, LPERR05G03170, LPERR11G02630, LPERR10G14690, LPERR03G33190, LPERR07G03520,
LPERR01G36130, LPERR02G07830, LPERR06G19910, LPERR12G15320, LPERR08G14580, LPERR01G16560, LPERR03G12270, LPERR01G30640, LPERR03G34510, LPERR09G06450, LPERR09G09420, LPERR03G29770, LPERR12G13380, LPERR06G23680, LPERR12G10600, LPERR04G08700, LPERR01G03720, LPERR06G06060, LPERR03G25490, LPERR02G29940, LPERR03G24750, LPERR02G17830, LPERR01G11970, LPERR05G03610, LPERR02G05110,
LPERR05G13490, LPERR05G03830, LPERR07G18490, LPERR05G04700, LPERR05G16080, LPERR03G14570, LPERR08G01680, LPERR03G25760, LPERR09G16040, LPERR01G05200, LPERR04G10220, LPERR04G25140, LPERR10G08390, LPERR06G23340, LPERR10G15660, LPERR12G02970, LPERR03G08460, LPERR02G01380, LPERR06G21460, LPERR02G16190, LPERR05G06300, LPERR03G25900, LPERR06G08290, LPERR05G03090, LPERR10G07780,
LPERR03G29730, LPERR01G00200, LPERR12G03720, LPERR05G12230, LPERR06G00900, LPERR09G10800, EPlLPEG00000001493, LPERR01G37940, LPERR03G29430, LPERR07G21740, LPERR02G21640, LPERR06G12200, LPERR03G10680, LPERR05G12220, LPERR05G11570, LPERR02G16810, LPERR10G13670, LPERR12G08160, LPERR04G17580, LPERR03G24640, LPERR03G27870, LPERR08G00430, LPERR03G15480, LPERR06G04290, LPERR01G05310,
LPERR03G07590, LPERR01G13050, LPERR01G39860, LPERR02G13440, LPERR08G20390, LPERR02G00520, LPERR01G12150, LPERR08G19910, LPERR04G13190, LPERR06G08910, LPERR01G39100, LPERR03G16610, LPERR03G10280, LPERR03G28840, LPERR03G23690, LPERR03G28010, LPERR07G22520, LPERR07G01590, LPERR01G32710, LPERR08G17040, LPERR01G28430, LPERR02G06900, LPERR07G21780, LPERR04G10730, LPERR08G08100,
LPERR08G01470, LPERR06G15040, LPERR03G29520, LPERR01G08180, LPERR06G21060, LPERR05G02830, LPERR05G00960, LPERR05G01010, LPERR03G12600, LPERR03G25890, LPERR04G10110, LPERR03G14360, LPERR02G06050, LPERR03G12010, LPERR01G35590, LPERR12G11680, LPERR01G30060, LPERR03G02930, LPERR02G06430, LPERR08G14270, LPERR09G12500, LPERR09G13590, LPERR03G08880, LPERR04G23400, LPERR05G18600,
LPERR07G08490, LPERR04G24640, LPERR06G02170, LPERR08G05800, LPERR02G25450, LPERR10G11230, LPERR04G13890, LPERR12G02540, LPERR03G27990, LPERR04G08280, EPlLPEG00000000650, LPERR03G27350, LPERR01G34250, LPERR09G13210, LPERR03G23050, LPERR03G35320, LPERR09G12980, LPERR03G04910, LPERR01G21320, LPERR07G23120, LPERR01G35700, LPERR01G23410, LPERR08G15350, LPERR01G11600, LPERR12G12100,
LPERR03G26820, LPERR04G07560, LPERR06G16920, LPERR03G07270, LPERR03G04460, LPERR03G22160, LPERR04G15180, LPERR05G20370, LPERR07G22850, LPERR02G27940, LPERR07G05990, LPERR03G30400, LPERR06G22010, LPERR11G04610, LPERR03G12610, LPERR03G01220, LPERR04G13590, LPERR01G01870, LPERR03G28470, LPERR06G21650, LPERR01G27620, LPERR04G07180, LPERR03G13030, LPERR02G01490, LPERR02G30560,
LPERR03G28130, LPERR08G15610, LPERR02G25240, LPERR02G06740, LPERR08G08450, LPERR05G22850, LPERR07G18890, LPERR09G00860, LPERR07G15950, LPERR01G03070, LPERR03G00980, LPERR10G15250, LPERR07G00880, LPERR06G01750, LPERR03G23110, LPERR02G06920, LPERR09G13340, LPERR06G05870, LPERR02G18380, LPERR09G06330, LPERR02G22120, LPERR03G13500, LPERR02G11600, LPERR09G11590, LPERR06G20910,
LPERR12G00850, LPERR01G29650, LPERR06G13170, LPERR01G07380, LPERR01G35510, LPERR10G09240, LPERR01G24970, LPERR09G12070, LPERR06G22590, LPERR01G23010, LPERR03G19390, LPERR05G21470, LPERR02G26950, MLO, LPERR02G28560, LPERR02G24770, LPERR06G01530, LPERR04G21520, LPERR06G02230, LPERR02G03600, LPERR05G10120, LPERR03G02090, LPERR03G06640, LPERR03G02650, LPERR08G18630,
LPERR03G34490, LPERR08G15000, LPERR07G14030, LPERR09G05120, LPERR06G18670, LPERR03G22500, LPERR04G12690, LPERR06G07490, LPERR12G11080, LPERR02G23160, LPERR03G09880, LPERR10G01800, LPERR07G03060, LPERR05G14300, LPERR01G09110, LPERR04G07270, LPERR07G03770, LPERR04G23930, LPERR01G08310, LPERR04G18390, LPERR01G04730, LPERR10G14370, LPERR06G08200, LPERR01G12180, LPERR11G02610,
LPERR02G08530, LPERR01G37360, LPERR06G17330, LPERR04G12240, LPERR09G12560, LPERR07G00850, LPERR05G22270, LPERR01G02300, LPERR04G16590, LPERR09G11310, LPERR05G07870, LPERR11G14810, LPERR05G03710, LPERR09G10790, LPERR01G21770, LPERR05G11510, LPERR07G03240, LPERR02G15380, LPERR03G11610, LPERR05G17720, LPERR09G02380, LPERR02G31070, LPERR03G04510, LPERR07G15470, LPERR04G16860,
LPERR07G07890, LPERR05G08520, LPERR05G11140, LPERR10G11560, LPERR07G06720, LPERR03G22250, LPERR10G11350, LPERR02G27740, LPERR01G10240, LPERR03G31870, LPERR02G15930, LPERR03G05080, LPERR01G29640, LPERR03G01530, LPERR04G10100, LPERR05G21780, LPERR01G28630, LPERR02G10480, LPERR03G31980, LPERR07G03600, LPERR02G02150, LPERR06G22260, EPlLPEG00000001711, LPERR08G01350, LPERR02G21500,
LPERR03G11600, LPERR02G28730, LPERR02G24140, LPERR04G24590, LPERR04G19880, LPERR01G09830, LPERR09G13910, LPERR01G00390, LPERR03G23870, LPERR01G33980, LPERR05G04000, LPERR01G00350, LPERR02G15110, LPERR06G19490, LPERR05G20700, LPERR08G04080, LPERR02G21450, LPERR07G16400, LPERR01G03010, LPERR06G14560, LPERR05G21140, LPERR02G22020, LPERR02G18850, EPlLPEG00000000096, LPERR08G16050,
LPERR05G01870, LPERR09G12220, LPERR10G14430, LPERR08G18260, LPERR04G06950, LPERR05G03780, LPERR03G11120, LPERR07G23600, LPERR01G09720, LPERR07G11650, LPERR12G13170, LPERR02G28670, LPERR02G06390, LPERR10G11550, LPERR11G00760, LPERR02G24270, LPERR01G07680, LPERR01G01970, LPERR08G03540, LPERR07G15580, LPERR04G18810, LPERR07G11630, LPERR01G15880, LPERR02G10070, LPERR10G10830,
LPERR04G19210, LPERR01G08090, LPERR02G28110, LPERR04G08580, LPERR01G35320, LPERR03G13040, LPERR03G09890, LPERR12G12140, LPERR10G03630, LPERR11G18180, LPERR05G17470, LPERR10G13600, LPERR09G05450, LPERR04G12530, LPERR03G09560, LPERR07G14490, LPERR11G06890, LPERR01G26740, LPERR02G07790, LPERR04G23750, LPERR04G00250, LPERR01G04370, TOP6A, LPERR07G16440, LPERR07G19660,
LPERR03G23720, LPERR03G18050, LPERR10G14830, LPERR11G10850, LPERR05G07980, LPERR04G03610, LPERR09G14150, LPERR11G08510, LPERR08G11010, LPERR03G27410, LPERR08G16490, LPERR10G12070, LPERR01G12670, LPERR02G01280, LPERR11G01260, LPERR03G10620, LPERR01G32190, LPERR01G35310, LPERR05G05770, LPERR12G08830, LPERR09G06930, LPERR03G01970, LPERR01G07740, LPERR02G08630, LPERR05G04500,
LPERR03G27110, LPERR02G23840, LPERR04G22920, LPERR01G27590, LPERR04G13530, LPERR03G26070, LPERR01G37400, LPERR06G04110, LPERR03G29660, LPERR05G22660, LPERR10G12290, LPERR05G14650, LPERR07G04910, LPERR01G34970, LPERR08G14420, LPERR01G16110, LPERR07G11900, LPERR01G05190, LPERR12G01330, LPERR06G15120, LPERR01G03930, LPERR02G30270, EPlLPEG00000001052, LPERR03G12800, LPERR04G25880,
LPERR05G18960, LPERR02G11650, LPERR10G14910, LPERR11G08530, LPERR07G18590, LPERR09G06210, LPERR07G08190, LPERR05G11750, LPERR06G03640, LPERR02G16940, LPERR04G11520, LPERR03G22180, LPERR08G07340, LPERR02G08070, LPERR07G02460, LPERR02G31690, LPERR04G16190, LPERR03G00530, LPERR07G23350, LPERR01G02860, LPERR12G04530, LPERR01G38470, LPERR07G04260, LPERR03G06750, LPERR04G18040,
LPERR11G13820, LPERR02G22080, LPERR03G26610, LPERR06G02310, LPERR11G12800, LPERR01G04980, LPERR08G13400, LPERR01G29730, LPERR05G04890, LPERR08G20240, LPERR01G13910, LPERR03G32760, LPERR06G16600, LPERR01G23470, LPERR08G20710, LPERR12G03170, LPERR04G14500, LPERR06G06390, LPERR03G10230, LPERR01G31960, LPERR03G15090, LPERR02G02670, LPERR06G04270, LPERR09G07970, LPERR06G14450,
LPERR03G10120, LPERR08G06150, LPERR01G33900, LPERR04G24680, LPERR01G21200, LPERR03G03440, LPERR03G07430, LPERR02G30640, LPERR01G35920, LPERR02G29610, LPERR12G04300, LPERR02G10060, LPERR05G15910, LPERR03G05200, LPERR12G03950, LPERR01G17110, LPERR11G02770, LPERR02G27040, LPERR01G39770, LPERR05G04630, LPERR06G15280, LPERR09G02280, LPERR06G12750, LPERR01G28730, LPERR10G15350,
LPERR11G05170, LPERR10G04420, LPERR01G24150, LPERR03G23210, LPERR05G12980, LPERR06G00700, LPERR01G04930, LPERR06G17850, LPERR08G13990, LPERR06G01330, LPERR07G04750, LPERR06G00650, LPERR04G19670, LPERR06G19400, LPERR08G06290, LPERR12G10570, LPERR09G11130, LPERR07G22200, LPERR12G04220, LPERR02G27410, LPERR08G18370, LPERR04G00290, LPERR03G16220, LPERR08G08430, LPERR12G11850,
LPERR05G21000, LPERR07G22040, LPERR01G23540, LPERR03G13640, LPERR10G12080, LPERR03G25840, LPERR02G11210, LPERR12G04790, LPERR02G05760, LPERR03G08050, LPERR04G03440, LPERR08G10820, LPERR01G29830, LPERR01G32590, LPERR02G29320, LPERR04G22990, LPERR08G08060, LPERR10G03360, LPERR01G16830, LPERR04G22490, LPERR04G04920, LPERR04G22390, LPERR07G20100, LPERR09G11010, LPERR03G14890,
LPERR02G14380, LPERR01G36810, LPERR08G05580, LPERR02G29380, LPERR02G17790, LPERR02G26090, LPERR02G18840, LPERR12G15370, EPlLPEG00000000446, LPERR03G10740, LPERR08G08970, LPERR03G22860, LPERR01G04190, LPERR06G10870, LPERR08G07490, LPERR06G15460, LPERR01G20800, LPERR05G20190, LPERR02G30550, LPERR06G04340, LPERR05G02860, LPERR01G31230, LPERR02G31040, LPERR01G21640, LPERR02G12090,
LPERR07G05010, LPERR03G18320, LPERR03G28170, LPERR06G22740, LPERR02G18930, LPERR12G08290, LPERR01G23580, LPERR02G22760, LPERR01G26070, LPERR07G21650, LPERR12G09900, LPERR12G13120, LPERR07G20220, LPERR04G08630, LPERR08G19610, LPERR04G02480, LPERR07G18620, LPERR06G19530, LPERR04G11160, LPERR05G23610, LPERR04G17300, LPERR04G19320, LPERR01G28490, LPERR06G20130, LPERR01G24280,
LPERR03G25740, LPERR12G07050, LPERR06G06800, LPERR05G11990, LPERR02G08800, LPERR06G14110, LPERR05G14270, LPERR08G01520, LPERR02G06990, LPERR03G32540, LPERR03G17400, LPERR03G12780, LPERR12G02750, LPERR10G11020, LPERR10G05960, LPERR09G13570, LPERR11G12740, LPERR03G29410, LPERR05G14290, LPERR04G23620, LPERR04G23670, LPERR01G30250, LPERR11G01970, LPERR04G24440, LPERR02G05950,
LPERR01G37830, LPERR12G04990, LPERR02G06260, LPERR12G04560, LPERR03G12410, LPERR08G01750, LPERR11G03790, LPERR02G00430, LPERR08G15230, LPERR07G09180, LPERR06G23410, LPERR02G30670, LPERR01G23190, LPERR04G20090, LPERR01G29520, LPERR01G10060, LPERR06G22860, LPERR01G29700, LPERR03G35150, LPERR06G19310, LPERR07G00090, LPERR01G25990, LPERR02G01540, LPERR08G15250, LPERR03G11880,
LPERR06G04220, LPERR07G24020, LPERR06G01000, LPERR05G00820, LPERR03G27860, LPERR03G07710, LPERR01G18770, LPERR07G06700, LPERR04G11890, LPERR12G06930, LPERR05G18860, LPERR07G22660, LPERR01G16450, LPERR03G07110, LPERR03G17780, LPERR02G00210, LPERR04G24240, LPERR10G09590, LPERR09G12150, EPlLPEG00000001509, LPERR04G09240, LPERR03G28200, LPERR02G14220, LPERR02G09420, LPERR03G08040,
LPERR02G03000, LPERR04G09070, LPERR01G28000, LPERR07G13430, LPERR05G17750, LPERR11G06360, LPERR02G25050, LPERR11G02160, LPERR02G14170, LPERR05G17260, LPERR07G18520, LPERR01G37570, LPERR12G11010, LPERR03G30240, LPERR01G24850, LPERR05G12610, LPERR01G22810, LPERR03G33800, LPERR02G29290, LPERR05G00920, LPERR07G04890, LPERR02G27790, LPERR04G16230, LPERR02G02290, LPERR03G35020,
LPERR08G15390, LPERR05G10290, LPERR06G08520, LPERR09G09130, LPERR01G06700, LPERR06G21410, LPERR01G12590, LPERR05G21740, LPERR10G06980, LPERR09G00850, LPERR05G06370, LPERR11G05310, LPERR03G31460, LPERR04G14420, LPERR02G18300, LPERR01G24080, LPERR05G14980, LPERR10G06830, LPERR06G07540, LPERR02G02170, LPERR04G24500, LPERR01G23380, EPlLPEG00000001161, LPERR09G02620, LPERR07G02760,
LPERR01G05380, LPERR01G34190, LPERR01G02160, LPERR04G20860, LPERR05G04510, LPERR03G13450, LPERR05G12260, LPERR09G00610, LPERR06G05760, LPERR04G05750, LPERR06G16720, LPERR02G02000, LPERR05G15250, LPERR05G20900, LPERR06G01440, LPERR03G31110, LPERR03G01030, LPERR07G21970, LPERR05G20850, LPERR02G08050, LPERR02G26360, LPERR01G03900, LPERR07G04550, LPERR08G01000, LPERR12G02850,
LPERR01G39540, LPERR03G02400, LPERR01G07650, LPERR10G06010, LPERR03G01720, LPERR03G03860, LPERR01G24260, LPERR04G14880, LPERR02G27640, LPERR02G00880, LPERR03G04420, LPERR05G04050, LPERR05G12180, LPERR07G05070, LPERR02G23290, LPERR12G12950, LPERR06G12000, LPERR05G20420, LPERR05G21520, LPERR02G06890, LPERR03G08980, LPERR02G05540, LPERR04G06480, LPERR05G15140, LPERR02G16440,
LPERR11G13630, LPERR03G09330, LPERR07G00120, LPERR01G06040, LPERR01G07430, LPERR03G12870, LPERR06G23000, LPERR09G07660, LPERR11G17550, LPERR03G05290, LPERR02G20250, LPERR12G00860, LPERR05G20050, LPERR12G10190, LPERR06G17940, LPERR08G01800, LPERR09G12380, LPERR06G04490, LPERR10G03020, LPERR02G26180, LPERR12G03230, LPERR01G26230, LPERR03G11230, LPERR02G01980, LPERR02G00390,
LPERR03G31340, LPERR02G22510, LPERR06G22160, LPERR09G02700, LPERR06G07440, LPERR11G10910, LPERR03G06540, LPERR03G01620, LPERR03G07510, LPERR11G11530, LPERR01G35720, LPERR02G25120, LPERR04G16320, LPERR01G04010, LPERR02G08140, LPERR04G24880, LPERR07G20910, LPERR01G30290, LPERR02G29850, LPERR03G02540, LPERR01G19080, LPERR06G22520, LPERR06G22660, LPERR03G33090, LPERR04G03380,
LPERR03G13310, LPERR03G27510, LPERR03G15080, LPERR04G13200, LPERR04G20620, LPERR04G22240, LPERR05G22960, LPERR09G08570, LPERR02G01200, LPERR02G31530, LPERR04G14870, LPERR06G19570, LPERR08G19160, LPERR01G03030, LPERR07G20880, LPERR02G16680, LPERR11G02990, LPERR08G13050, LPERR12G15080, LPERR12G15500, LPERR03G08520, LPERR03G28790, LPERR06G00780, LPERR01G02070, LPERR02G13900,
LPERR03G31310, LPERR01G21990, LPERR04G07670, LPERR09G14160, LPERR04G22850, LPERR06G02420, LPERR02G24040, LPERR03G22240, LPERR07G22560, LPERR03G06650, LPERR06G23720, LPERR09G15000, LPERR06G00040, LPERR11G04120, LPERR06G06240, LPERR01G07090, LPERR02G27010, LPERR09G12910, LPERR06G19080, LPERR02G18620, EPlLPEG00000001440, LPERR06G06880, LPERR05G14160, LPERR08G15040, LPERR06G13740,
LPERR02G19220, LPERR08G12050, LPERR09G13850, LPERR01G30210, LPERR07G13930, LPERR05G05110, LPERR03G16450, LPERR12G04920, LPERR07G09240, LPERR06G18660, LPERR03G02590, EPlLPEG00000001208, LPERR08G17580, LPERR07G20040, LPERR02G00900, LPERR09G09040, LPERR05G09390, LPERR06G08210, LPERR03G03390, LPERR03G23670, LPERR09G01080, LPERR01G10500, LPERR06G03300, LPERR02G18090, LPERR11G15090,
LPERR04G16280, LPERR03G33530, LPERR06G04790, LPERR11G02910, LPERR03G21160, LPERR03G09730, LPERR03G35220, LPERR11G11310, LPERR03G13810, LPERR01G10440, LPERR11G01520, LPERR08G20250, LPERR03G03120, LPERR07G03120, LPERR04G05120, LPERR09G10130, LPERR04G16680, LPERR03G06560, LPERR09G09570, LPERR04G21230, LPERR03G15840, LPERR09G05650, LPERR05G17710, LPERR06G13040, LPERR05G19000,
LPERR07G20750, LPERR10G12750, LPERR06G11080, LPERR07G14050, LPERR03G07420, LPERR12G01680, LPERR01G07070, LPERR08G03630, LPERR06G21250, LPERR03G33390, LPERR07G02120, LPERR02G20680, EPlLPEG00000000557, LPERR06G23440, LPERR08G15050, LPERR03G19780, LPERR03G28850, LPERR01G15500, LPERR05G20550, LPERR06G09500, LPERR04G17770, LPERR07G22840, LPERR02G05290, LPERR01G20680, LPERR02G25470,
LPERR03G14980, LPERR01G22420, LPERR05G10030, LPERR03G33710, LPERR07G10020, LPERR11G04110, LPERR04G22410, LPERR04G14480, LPERR12G15850, LPERR11G02270, NBP35, LPERR01G18840, LPERR06G22830, LPERR01G30180, LPERR06G22440, LPERR05G17830, LPERR05G08710, LPERR01G05810, LPERR02G06300, LPERR02G02050, LPERR02G21600, LPERR10G07010, LPERR05G23890, LPERR04G16410, LPERR03G05190,
LPERR06G01890, LPERR01G32210, LPERR03G22470, LPERR08G20190, LPERR03G03400, LPERR08G19090, LPERR01G16740, LPERR02G27970, LPERR02G15690, LPERR01G22040, LPERR01G04460, LPERR02G01530, LPERR01G33220, LPERR02G11740, LPERR07G00840, LPERR03G28620, LPERR09G08610, LPERR11G04100, LPERR03G02170, LPERR08G05980, LPERR04G18840, LPERR02G06690, LPERR01G05960, LPERR12G05110, LPERR02G18190,
LPERR03G21600, LPERR03G33310, LPERR07G20650, LPERR03G05160, LPERR05G03790, LPERR04G20030, LPERR09G00560, LPERR02G28150, LPERR04G16740, LPERR02G27800, LPERR03G10300, LPERR07G04220, LPERR10G07530, LPERR02G16550, LPERR09G10640, LPERR08G03660, EPlLPEG00000001616, LPERR07G06730, LPERR02G31510, LPERR03G28640, LPERR01G06740, LPERR07G23990, LPERR01G09970, LPERR08G08560, LPERR07G15060,
LPERR05G07860, LPERR03G01980, LPERR10G04060, LPERR02G13730, LPERR08G07020, LPERR05G03920, LPERR06G04670, LPERR05G22150, LPERR05G21090, LPERR08G01140, LPERR02G19460, LPERR02G30880, LPERR03G33300, LPERR02G07360, LPERR03G32750, LPERR02G00130, LPERR01G10750, LPERR02G21750, LPERR01G31840, LPERR10G14890, LPERR09G11990, LPERR06G09030, LPERR03G24630, LPERR02G09790, LPERR08G05720,
LPERR03G05710, LPERR06G11410, LPERR01G07840, LPERR04G23660, LPERR03G11820, LPERR10G09460, LPERR05G21650, LPERR06G21230, LPERR12G02510, LPERR06G00020, EPlLPEG00000001165, LPERR02G26870, LPERR09G04990, LPERR01G35680, LPERR12G03850, LPERR07G23400, LPERR02G02200, LPERR03G25300, LPERR04G24060, LPERR07G01640, LPERR07G21150, LPERR03G35040, LPERR02G13180, LPERR05G08720, LPERR10G10620,
LPERR08G11750, LPERR11G15070, LPERR08G03760, LPERR06G13550, EPlLPEG00000001376, LPERR01G19030, LPERR04G08670, LPERR02G24910, LPERR08G20450, LPERR10G11030, LPERR05G18660, LPERR03G27810, LPERR09G13650, LPERR02G20790, LPERR11G02190, LPERR06G15750, LPERR01G20060, LPERR02G02300, LPERR04G26200, LPERR02G21350, LPERR05G22920, LPERR08G17310, LPERR05G18970, LPERR09G14140, LPERR04G23130,
LPERR05G20580, LPERR06G16710, LPERR08G20060, LPERR01G33700, LPERR02G30740, LPERR06G16880, LPERR01G23570, LPERR03G24230, LPERR04G07370, LPERR06G11580, LPERR01G05850, LPERR01G37650, LPERR12G07750, LPERR01G07760, LPERR01G02560, LPERR05G08600, LPERR03G35580, LPERR01G33560, LPERR07G21950, LPERR08G15330, LPERR02G18940, LPERR03G28690, LPERR02G25660, LPERR08G20740, LPERR01G38620,
LPERR06G21050, LPERR10G03250, LPERR01G02620, LPERR02G05320, LPERR03G09550, LPERR02G06970, LPERR04G20250, LPERR01G09820, LPERR02G27450, LPERR04G22660, LPERR04G15320, LPERR01G27560, LPERR07G03650, LPERR06G17610, LPERR04G13550, LPERR03G07810, LPERR03G10100, LPERR01G28110, LPERR01G21530, LPERR01G26840, LPERR01G12230, LPERR12G01460, LPERR05G06320, LPERR09G03850, LPERR03G32410,
LPERR01G16750, LPERR02G31590, LPERR05G22500, LPERR06G23130, LPERR08G00990, LPERR03G29530, LPERR01G02610, LPERR08G06550, LPERR12G07670, LPERR12G16970, LPERR01G02940, LPERR07G06410, LPERR04G19160, LPERR03G35070, LPERR06G09820, LPERR03G24810, LPERR05G21690, LPERR04G10500, LPERR03G30300, LPERR08G11800, LPERR01G14260, LPERR03G23620, LPERR04G23160, LPERR01G00720, LPERR04G07200,
LPERR01G31120, LPERR02G00640, LPERR03G05700, LPERR06G21850, LPERR12G11790, LPERR07G23530, LPERR02G12050, LPERR08G18300, LPERR05G21150, LPERR07G13920, LPERR03G17360, LPERR03G23880, LPERR08G11930, LPERR06G11430, LPERR01G28410, LPERR04G08250, LPERR02G03310, LPERR08G03590, LPERR01G23040, LPERR06G19790, LPERR01G39050, LPERR02G31900, LPERR04G15680, LPERR02G20200, LPERR01G03730,
LPERR04G24130, LPERR05G21620, LPERR10G14580, LPERR04G00780, LPERR03G14190, LPERR04G19230, LPERR08G03740, LPERR02G29560, LPERR02G11770, LPERR03G09630, LPERR03G07650, LPERR04G03870, LPERR09G09750, LPERR05G12340, LPERR09G15060, LPERR11G15770, LPERR04G11860, LPERR10G06820, LPERR08G11290, LPERR09G12530, LPERR01G04380, LPERR01G28200, LPERR07G07290, LPERR02G22300, LPERR11G01670,
LPERR02G23070, LPERR08G06960, LPERR03G10450, LPERR06G08470, LPERR03G12510, LPERR09G02080, LPERR02G20460, LPERR07G22470, LPERR09G11500, LPERR09G10660, LPERR02G02760, LPERR02G17370, LPERR02G07800, LPERR04G15620, LPERR08G12720, LPERR03G30820, LPERR01G22570, LPERR07G04570, LPERR01G01270, LPERR07G11790, LPERR07G00900, LPERR01G11110, LPERR12G01800, LPERR09G09410, LPERR05G21060,
LPERR08G19630, LPERR02G16430, LPERR04G15780, LPERR01G08640, LPERR02G08730, LPERR03G00540, LPERR02G15940, LPERR08G16330, LPERR01G24230, EPlLPEG00000001107, LPERR07G20470, LPERR01G37600, LPERR01G09380, LPERR02G27250, LPERR01G06300, LPERR01G39460, LPERR08G03190, LPERR06G04430, LPERR02G03160, LPERR01G26270, LPERR09G06050, LPERR06G07340, LPERR04G11950, LPERR01G07640, LPERR05G03420,
LPERR03G31510, LPERR07G18470, EPlLPEG00000001935, EPlLPEG00000001541, LPERR03G31910, LPERR09G15490, LPERR05G10020, LPERR08G19570, LPERR07G15960, LPERR01G30110, LPERR02G20090, LPERR02G16510, LPERR05G06730, LPERR11G16410, LPERR06G03580, LPERR03G23420, LPERR06G08220, LPERR03G05900, LPERR05G04690, LPERR06G07430, LPERR04G20110, LPERR03G01040, LPERR09G11780, LPERR01G18550, LPERR12G04800,
LPERR10G12320, LPERR11G03950, LPERR08G14800, LPERR07G07050, LPERR12G08800, LPERR07G21040, LPERR02G31020, LPERR07G17860, LPERR07G11680, LPERR01G04760, LPERR04G19970, LPERR03G28890, LPERR12G03810, LPERR09G13200, LPERR03G06620, LPERR03G31640, LPERR01G28570, LPERR01G16970, LPERR11G18440, LPERR02G30610, LPERR06G12980, LPERR09G08930, LPERR07G21810, LPERR01G21380, LPERR03G02030,
LPERR02G07630, LPERR05G18940, LPERR03G17980, LPERR05G07120, LPERR07G07040, LPERR05G10510, LPERR04G15660, LPERR01G24980, LPERR05G16310, LPERR02G22380, LPERR03G06760, LPERR03G06400, LPERR05G18610, LPERR09G14970, LPERR02G05460, LPERR02G22690, LPERR01G32300, LPERR01G28390, LPERR03G34540, LPERR06G17530, LPERR01G39830, LPERR08G05940, LPERR02G24330, LPERR05G20100, LPERR06G02480,
LPERR04G10600, LPERR01G28540, LPERR02G03200, LPERR05G14090, LPERR03G03370, LPERR09G07220, LPERR08G17100, LPERR05G12070, LPERR03G24530, LPERR03G01070, LPERR09G07890
